Oxidative phosphorylation - Candidatus Chazhemtobacterium aquaticus
KEGG pathway caqa00190
Organism: Candidatus Chazhemtobacterium aquaticus (Prokaryotes > Bacteria > Bacteria incertae sedis > Chazhemtobacterium)
Projected from a reference pathway through KEGG orthologs, so not all of it need apply to this organism.
Only part of this genome's gene assignments is listed here.
Class: Metabolism > Energy metabolism

[Reactions]
- Ubiquinone + NADH + H+ => Ubiquinol + NAD+. Ubiquinone + NADH + H+ + 4 H+ <=> Ubiquinol + NAD+ + 4 H+ (R11945, EC 7.1.1.2). Catalysed by NADH-quinone oxidoreductase subunit C: MICH65_0091.
